Pentose phosphate pathway in Mycolicibacterium holsaticum

Class: Carbohydrate degradation. Proteins placed by automatic annotation (unreviewed entries).

Sub-pathway: D-ribose 5-phosphate from D-ribulose 5-phosphate (non-oxidative stage)
Step 1 of 1: ribose-5-phosphate isomerase (EC 5.3.1.6). Genes: BHQ17_03600 (A0A1E3S0Y1)
  aldehydo-D-ribose 5-phosphate = D-ribulose 5-phosphate [RHEA:14657]

Sub-pathway: D-glyceraldehyde 3-phosphate and beta-D-fructose 6-phosphate from D-ribose 5-phosphate and D-xylulose 5-phosphate (non-oxidative stage)
Step 2 of 3: transaldolase (EC 2.2.1.2). Genes: tal (BHQ17_25950, A0A1E3R4C2)
  D-sedoheptulose 7-phosphate + D-glyceraldehyde 3-phosphate = D-erythrose 4-phosphate + beta-D-fructose 6-phosphate [RHEA:17053]

Sub-pathway: D-ribulose 5-phosphate from D-glucose 6-phosphate (oxidative stage)
Step 1 of 3: glucose-6-phosphate dehydrogenase (NADP(+)) (EC 1.1.1.49); glucose-6-phosphate dehydrogenase [NAD(P)(+)] (EC 1.1.1.363). Genes: zwf (BHQ17_25945, A0A1E3R5S5), zwf (BHQ17_06420, A0A1E3RYV7)
  D-glucose 6-phosphate + NADP(+) = 6-phospho-D-glucono-1,5-lactone + NADPH + H(+) [RHEA:15841]
Step 2 of 3: 6-phosphogluconolactonase (EC 3.1.1.31). Genes: pgl (BHQ17_25935, A0A1E3R4C5)
  6-phospho-D-glucono-1,5-lactone + H2O = 6-phospho-D-gluconate + H(+) [RHEA:12556]
Step 3 of 3: phosphogluconate dehydrogenase (NADP(+)-dependent, decarboxylating) (EC 1.1.1.44). Genes: BHQ17_20650 (A0A1E3R9C1)
  6-phospho-D-gluconate + NADP(+) = D-ribulose 5-phosphate + CO2 + NADPH [RHEA:10116]
